DTDP-L-rhamnose biosynthesis in Pseudothauera nasutitermitis

Class: Carbohydrate biosynthesis. Proteins placed by automatic annotation (unreviewed entries).

Member: dTDP-4-dehydrorhamnose 3,5-epimerase (EC 5.1.3.13). Genes: rfbC (E6C76_18005, A0A4S4AUE2)
  dTDP-4-dehydro-6-deoxy-alpha-D-glucose = dTDP-4-dehydro-beta-L-rhamnose [RHEA:16969]
Member: dTDP-4-dehydrorhamnose reductase (EC 1.1.1.133). Genes: rfbD (E6C76_17000, A0A4V3WBE8)
  dTDP-beta-L-rhamnose + NADP(+) = dTDP-4-dehydro-beta-L-rhamnose + NADPH + H(+) [RHEA:21796]
